Organism: Rattus norvegicus (translated from human by orthology)
Evidence: text mining, prediction, high-throughput screens or automatic expansion of pathway diagrams; not curated as such by hand

Text-mined or predicted regulation:
Csnk2a2 acts on [this gene product] [NetworKIN; PMID 17570479]
A6JXQ0 induces transcription of [this gene product] [ExTRI; PMID 22079596]
Transcription factors without a cited paper, each regulates transcription of [this gene product]: A6J8V5, A6JNT8, Gtf2b [ENCODE-proximal]; E2f5 [HOCOMOCO, ReMap, DoRothEA confidence C]; Egr1, Fos, Mitf, Tfap2c [PAZAR, DoRothEA confidence D]; Foxm1, Irf9, Smad5, Tbp [ReMap, DoRothEA confidence D]; Hsf1 [HOCOMOCO, JASPAR, ReMap, DoRothEA confidence C]; Tfdp1 [ARACNe-GTEx, ReMap, DoRothEA confidence C]

Target: A0JPM8
Identifier: A0JPM8